One subsystem of Path2Models BMID000000140992, a genome-scale metabolic model of Haliangium ochraceum (strain DSM 14365 / JCM 11303 / SMP-2): 1 reaction and 4 genes.
The model assigns no subsystems; reactions are grouped by the KEGG pathway of their KEGG reaction, so a group may be only a fragment of its pathway. Arrows are two-way because the pipeline did not curate directions.

reaction | equation | compartment | EC | gene rule | PMID
Acetyl-CoA:carbon-dioxide ligase (ADP-forming) | H(+) + malonyl-CoA(5-) + ADP + phosphate ⇌ acetyl-CoA(4-) + ATP + bicarbonate | intracellular | 6.4.1.2 | Hoch_0256 or Hoch_0257 or Hoch_3652 or Hoch_3756 | -

Genes: Hoch_0256, Hoch_0257, Hoch_3652, Hoch_3756

Subsystem: Tetracycline biosynthesis